Cell Envelope Biosynthesis in Herbaspirillum hiltneri N3
Subsystem of EMBL GEMs Herbaspirillum hiltneri N3, a genome-scale metabolic model of Herbaspirillum hiltneri N3. It holds 117 reactions and 57 genes.
The model file names no subsystems; reactions are grouped by the subsystem or pathway that their identifiers have in BiGG, VMH, KEGG or MetaCyc, so a group may be only a fragment of its pathway.

1. 3-oxoacyl-[acyl-carrier-protein] reductase (n-C4:0) (3OAR40), EC 1.1.1.100
   Acetoacetyl-ACP + H+ + NADPH <=> (3R)-3-Hydroxyacyl-[acyl-carrier protein] + NADP+  (cytosol)
   Genes: WP_029362999.1 or WP_053195756.1 or WP_053196863.1 or WP_053197329.1 or WP_053199045.1 or WP_083458047.1

2. 3-hydroxyacyl-[acyl-carrier-protein] dehydratase (n-C4:0) (3HAD40), EC 4.2.1.58
   (3R)-3-Hydroxyacyl-[acyl-carrier protein] => But-2-enoyl-[acyl-carrier protein] + H2O  (cytosol)
   Genes: WP_053197646.1 or WP_053199496.1

3. Enoyl-[acyl-carrier-protein] reductase (NADH) (n-C4:0) (EAR40x), EC 2.3.1.-
   But-2-enoyl-[acyl-carrier protein] + H+ + NADH => Butyryl-ACP (n-C4:0ACP) + NAD+  (cytosol)
   Genes: WP_053196767.1 or WP_053199848.1

4. 3-oxoacyl-[acyl-carrier-protein] synthase (n-C6:0) (3OAS60), EC 2.3.1.86
   Butyryl-ACP (n-C4:0ACP) + H+ + Malonyl-[acyl-carrier protein] => 3-Oxohexanoyl-[acyl-carrier protein] + Acyl carrier protein + CO2  (cytosol)
   Genes: WP_053196866.1 or WP_053199511.1 or WP_053199517.1

5. 3-oxoacyl-[acyl-carrier-protein] reductase (n-C6:0) (3OAR60), EC 2.3.1.86
   3-Oxohexanoyl-[acyl-carrier protein] + H+ + NADPH <=> (R)-3-Hydroxyhexanoyl-[acyl-carrier protein] + NADP+  (cytosol)
   Genes: WP_029362999.1 or WP_053195756.1 or WP_053196863.1 or WP_053197329.1 or WP_053199045.1 or WP_083458047.1

6. 3-hydroxyacyl-[acyl-carrier-protein] dehydratase (n-C6:0) (3HAD60), EC 4.2.1.59
   (R)-3-Hydroxyhexanoyl-[acyl-carrier protein] => H2O + Trans-Hex-2-enoyl-[acyl-carrier protein]  (cytosol)
   Genes: WP_053197646.1 or WP_053199496.1

7. Enoyl-[acyl-carrier-protein] reductase (NADH) (n-C6:0) (EAR60x), EC 2.3.1.-
   H+ + NADH + Trans-Hex-2-enoyl-[acyl-carrier protein] => Hexanoyl-ACP (n-C6:0ACP) + NAD+  (cytosol)
   Genes: WP_053196767.1 or WP_053199848.1

8. 3-oxoacyl-[acyl-carrier-protein] synthase (n-C8:0) (3OAS80), EC 2.3.1.86
   H+ + Hexanoyl-ACP (n-C6:0ACP) + Malonyl-[acyl-carrier protein] => 3-Oxooctanoyl-[acyl-carrier protein] + Acyl carrier protein + CO2  (cytosol)
   Genes: WP_053196866.1 or WP_053199511.1 or WP_053199517.1

9. 3-oxoacyl-[acyl-carrier-protein] reductase (n-C8:0) (3OAR80), EC 2.3.1.86
   3-Oxooctanoyl-[acyl-carrier protein] + H+ + NADPH <=> (R)-3-Hydroxyoctanoyl-[acyl-carrier protein] + NADP+  (cytosol)
   Genes: WP_029362999.1 or WP_053195756.1 or WP_053196863.1 or WP_053197329.1 or WP_053199045.1 or WP_083458047.1

10. 3-hydroxyacyl-[acyl-carrier-protein] dehydratase (n-C8:0) (3HAD80), EC 4.2.1.59
   (R)-3-Hydroxyoctanoyl-[acyl-carrier protein] => H2O + Trans-Oct-2-enoyl-[acyl-carrier protein]  (cytosol)
   Genes: WP_053197646.1 or WP_053199496.1

11. Enoyl-[acyl-carrier-protein] reductase (NADH) (n-C8:0) (EAR80x), EC 2.3.1.-
   H+ + NADH + Trans-Oct-2-enoyl-[acyl-carrier protein] => NAD+ + Octanoyl-ACP (n-C8:0ACP)  (cytosol)
   Genes: WP_053196767.1 or WP_053199848.1

12. 3-oxoacyl-[acyl-carrier-protein] synthase (n-C10:0) (3OAS100), EC 2.3.1.86
   H+ + Malonyl-[acyl-carrier protein] + Octanoyl-ACP (n-C8:0ACP) => 3-Oxodecanoyl-[acyl-carrier protein] + Acyl carrier protein + CO2  (cytosol)
   Genes: WP_053196866.1 or WP_053199511.1 or WP_053199517.1

13. 3-oxoacyl-[acyl-carrier-protein] reductase (n-C10:0) (3OAR100), EC 2.3.1.86
   3-Oxodecanoyl-[acyl-carrier protein] + H+ + NADPH <=> (R)-3-Hydroxydecanoyl-[acyl-carrier protein] + NADP+  (cytosol)
   Genes: WP_029362999.1 or WP_053195756.1 or WP_053196863.1 or WP_053197329.1 or WP_053199045.1 or WP_083458047.1

14. 3-hydroxyacyl-[acyl-carrier-protein] dehydratase (n-C10:0) (3HAD100), EC 4.2.1.59
   (R)-3-Hydroxydecanoyl-[acyl-carrier protein] => H2O + Trans-Dec-2-enoyl-[acyl-carrier protein]  (cytosol)
   Genes: WP_053197646.1 or WP_053199496.1

15. Enoyl-[acyl-carrier-protein] reductase (NADH) (n-C10:0) (EAR100x), EC 2.3.1.-
   H+ + NADH + Trans-Dec-2-enoyl-[acyl-carrier protein] => Decanoyl-ACP (n-C10:0ACP) + NAD+  (cytosol)
   Genes: WP_053196767.1 or WP_053199848.1

16. 3-oxoacyl-[acyl-carrier-protein] synthase (n-C12:0) (3OAS120), EC 2.3.1.86
   Decanoyl-ACP (n-C10:0ACP) + H+ + Malonyl-[acyl-carrier protein] => 3-Oxododecanoyl-[acyl-carrier protein] + Acyl carrier protein + CO2  (cytosol)
   Genes: WP_053196866.1 or WP_053199511.1 or WP_053199517.1

17. 3-oxoacyl-[acyl-carrier-protein] reductase (n-C12:0) (3OAR120), EC 2.3.1.86
   3-Oxododecanoyl-[acyl-carrier protein] + H+ + NADPH <=> (R)-3-Hydroxydodecanoyl-[acyl-carrier protein] + NADP+  (cytosol)
   Genes: WP_029362999.1 or WP_053195756.1 or WP_053196863.1 or WP_053197329.1 or WP_053199045.1 or WP_083458047.1

18. 3-hydroxyacyl-[acyl-carrier-protein] dehydratase (n-C12:0) (3HAD120), EC 4.2.1.59
   (R)-3-Hydroxydodecanoyl-[acyl-carrier protein] => H2O + Trans-Dodec-2-enoyl-[acyl-carrier protein]  (cytosol)
   Genes: WP_053197646.1 or WP_053199496.1

19. Enoyl-[acyl-carrier-protein] reductase (NADH) (n-C12:0) (EAR120x), EC 2.3.1.-
   H+ + NADH + Trans-Dodec-2-enoyl-[acyl-carrier protein] => Dodecanoyl-ACP (n-C12:0ACP) + NAD+  (cytosol)
   Genes: WP_053196767.1 or WP_053199848.1

20. 3-oxoacyl-[acyl-carrier-protein] synthase (n-C14:0) (3OAS140), EC 2.3.1.86
   Dodecanoyl-ACP (n-C12:0ACP) + H+ + Malonyl-[acyl-carrier protein] => 3-Oxotetradecanoyl-[acyl-carrier protein] + Acyl carrier protein + CO2  (cytosol)
   Genes: WP_053196866.1 or WP_053199511.1 or WP_053199517.1

21. 3-oxoacyl-[acyl-carrier-protein] reductase (n-C14:0) (3OAR140), EC 2.3.1.86
   3-Oxotetradecanoyl-[acyl-carrier protein] + H+ + NADPH <=> (R)-3-Hydroxytetradecanoyl-[acyl-carrier protein] + NADP+  (cytosol)
   Genes: WP_029362999.1 or WP_053195756.1 or WP_053196863.1 or WP_053197329.1 or WP_053199045.1 or WP_083458047.1

22. 3-hydroxyacyl-[acyl-carrier-protein] dehydratase (n-C14:0) (3HAD140), EC 4.2.1.59
   (R)-3-Hydroxytetradecanoyl-[acyl-carrier protein] => H2O + Trans-Tetradec-2-enoyl-[acyl-carrier protein]  (cytosol)
   Genes: WP_053197646.1 or WP_053199496.1

23. Enoyl-[acyl-carrier-protein] reductase (NADH) (n-C14:0) (EAR140x), EC 2.3.1.-
   H+ + NADH + Trans-Tetradec-2-enoyl-[acyl-carrier protein] => Myristoyl-ACP (n-C14:0ACP) + NAD+  (cytosol)
   Genes: WP_053196767.1 or WP_053199848.1

24. 3-oxoacyl-[acyl-carrier-protein] synthase (n-C16:0) (3OAS160), EC 2.3.1.86
   H+ + Malonyl-[acyl-carrier protein] + Myristoyl-ACP (n-C14:0ACP) => 3-Oxohexadecanoyl-[acyl-carrier protein] + Acyl carrier protein + CO2  (cytosol)
   Genes: WP_053196866.1 or WP_053199511.1 or WP_053199517.1

25. 3-oxoacyl-[acyl-carrier-protein] reductase (n-C16:0) (3OAR160), EC 2.3.1.86
   3-Oxohexadecanoyl-[acyl-carrier protein] + H+ + NADPH <=> R-3-hydroxypalmitoyl-[acyl-carrier protein] + NADP+  (cytosol)
   Genes: WP_029362999.1 or WP_053195756.1 or WP_053196863.1 or WP_053197329.1 or WP_053199045.1 or WP_083458047.1

26. 3-hydroxyacyl-[acyl-carrier-protein] dehydratase (n-C16:0) (3HAD160), EC 4.2.1.59
   R-3-hydroxypalmitoyl-[acyl-carrier protein] => H2O + Trans-Hexadec-2-enoyl-[acyl-carrier protein]  (cytosol)
   Genes: WP_053197646.1 or WP_053199496.1

27. Enoyl-[acyl-carrier-protein] reductase (NADH) (n-C16:0) (EAR160x), EC 1.3.1.9
   H+ + NADH + Trans-Hexadec-2-enoyl-[acyl-carrier protein] => NAD+ + Palmitoyl-ACP (n-C16:0ACP)  (cytosol)
   Genes: WP_053196767.1 or WP_053199848.1

28. 3-oxoacyl-[acyl-carrier-protein] synthase (n-C18:0) (3OAS180), EC 2.3.1.41
   H+ + Malonyl-[acyl-carrier protein] + Palmitoyl-ACP (n-C16:0ACP) => 3-Oxooctadecanoyl-[acyl-carrier protein] + Acyl carrier protein + CO2  (cytosol)
   Genes: WP_053196866.1 or WP_053199511.1 or WP_053199517.1

29. 3-oxoacyl-[acyl-carrier-protein] reductase (n-C18:0) (3OAR180), EC 1.1.1.100
   3-Oxooctadecanoyl-[acyl-carrier protein] + H+ + NADPH <=> (R)-3-Hydroxyoctadecanoyl-[acyl-carrier protein] + NADP+  (cytosol)
   Genes: WP_029362999.1 or WP_053195756.1 or WP_053196863.1 or WP_053197329.1 or WP_053199045.1 or WP_083458047.1

30. 3-hydroxyacyl-[acyl-carrier-protein] dehydratase (n-C18:0) (3HAD180), EC 4.2.1.61
   (R)-3-Hydroxyoctadecanoyl-[acyl-carrier protein] => H2O + Trans-octadec-2-enoyl-[acyl-carrier protein]  (cytosol)
   Genes: WP_053197646.1 or WP_053199496.1

31. Enoyl-[acyl-carrier-protein] reductase (NADH) (n-C18:0) (EAR180x), EC 1.3.1.9
   H+ + NADH + Trans-octadec-2-enoyl-[acyl-carrier protein] => NAD+ + Octadecanoyl-ACP (n-C18:0ACP)  (cytosol)
   Genes: WP_053196767.1 or WP_053199848.1

32. Enoyl-[acyl-carrier-protein] reductase (NADPH) (n-C18:0) (EAR180y), EC 1.3.1.10
   H+ + NADPH + Trans-octadec-2-enoyl-[acyl-carrier protein] => NADP+ + Octadecanoyl-ACP (n-C18:0ACP)  (cytosol)
   Genes: WP_053199848.1

33. Acyl-[acyl-carrier-protein] synthetase (n-C14:0) (AACPS1), EC 6.2.1.20
   Acyl carrier protein + ATP + Tetradecanoate (n-C14:0) => AMP + Myristoyl-ACP (n-C14:0ACP) + Diphosphate  (cytosol)
   Genes: WP_053196619.1

34. Acyl-[acyl-carrier-protein] synthetase  (n-C14:1) (AACPS2), EC 6.2.1.20
   Acyl carrier protein + ATP + Tetradecenoate (n-C14:1) => AMP + Diphosphate + Cis-tetradec-7-enoyl-[acyl-carrier protein] (n-C14:1)  (cytosol)
   Genes: WP_053196619.1

35. 3-oxoacyl-[acyl-carrier-protein] synthase (n-C16:1) (3OAS161), EC 2.3.1.41
   H+ + Malonyl-[acyl-carrier protein] + Cis-tetradec-7-enoyl-[acyl-carrier protein] (n-C14:1) => 3-oxo-cis-palm-9-eoyl-[acyl-carrier protein] + Acyl carrier protein + CO2  (cytosol)
   Genes: WP_053196866.1 or WP_053199511.1 or WP_053199517.1

36. 3-oxoacyl-[acyl-carrier-protein] reductase (n-C16:1) (3OAR161), EC 1.1.1.100
   3-oxo-cis-palm-9-eoyl-[acyl-carrier protein] + H+ + NADPH => (R)-3-hydroxy-cis-palm-9-eoyl-[acyl-carrier protein] + NADP+  (cytosol)
   Genes: WP_029362999.1 or WP_053195756.1 or WP_053196863.1 or WP_053197329.1 or WP_053199045.1 or WP_083458047.1

37. 3-hydroxyacyl-[acyl-carrier-protein] dehydratase (n-C16:1) (3HAD161), EC 4.2.1.61
   (R)-3-hydroxy-cis-palm-9-eoyl-[acyl-carrier protein] => H2O + Trans-3-cis-9-palmitoleoyl-[acyl-carrier protein]  (cytosol)
   Genes: WP_053197646.1 or WP_053199496.1

38. Enoyl-[acyl-carrier-protein] reductase (NADH) (n-C16:1) (EAR161x), EC 1.3.1.9
   H+ + NADH + Trans-3-cis-9-palmitoleoyl-[acyl-carrier protein] => Cis-hexadec-9-enoyl-[acyl-carrier protein] (n-C16:1) + NAD+  (cytosol)
   Genes: WP_053196767.1 or WP_053199848.1

39. 3-oxoacyl-[acyl-carrier-protein] synthase (n-C18:1) (3OAS181), EC 2.3.1.179
   H+ + Cis-hexadec-9-enoyl-[acyl-carrier protein] (n-C16:1) + Malonyl-[acyl-carrier protein] => 3-oxo-cis-vacc-11-enoyl-[acyl-carrier protein] + Acyl carrier protein + CO2  (cytosol)
   Genes: WP_053196866.1 or WP_053199511.1 or WP_053199517.1

40. 3-oxoacyl-[acyl-carrier-protein] reductase (n-C18:1) (3OAR181), EC 1.1.1.100
   3-oxo-cis-vacc-11-enoyl-[acyl-carrier protein] + H+ + NADPH => (R)-3-hydroxy-cis-vacc-11-enoyl-[acyl-carrier protein] + NADP+  (cytosol)
   Genes: WP_029362999.1 or WP_053195756.1 or WP_053196863.1 or WP_053197329.1 or WP_053199045.1 or WP_083458047.1

41. 3-hydroxyacyl-[acyl-carrier-protein] dehydratase (n-C18:1) (3HAD181), EC 4.2.1.61
   (R)-3-hydroxy-cis-vacc-11-enoyl-[acyl-carrier protein] => H2O + Trans-3-cis-11-vacceoyl-[acyl-carrier protein]  (cytosol)
   Genes: WP_053197646.1 or WP_053199496.1

42. Enoyl-[acyl-carrier-protein] reductase (NADH) (n-C18:1) (EAR181x), EC 1.3.1.9
   H+ + NADH + Trans-3-cis-11-vacceoyl-[acyl-carrier protein] => NAD+ + Cis-octadec-11-enoyl-[acyl-carrier protein] (n-C18:1)  (cytosol)
   Genes: WP_053196767.1 or WP_053199848.1

43. Enoyl-[acyl-carrier-protein] reductase (NADPH) (n-C18:1) (EAR181y), EC 1.3.1.10
   H+ + NADPH + Trans-3-cis-11-vacceoyl-[acyl-carrier protein] => NADP+ + Cis-octadec-11-enoyl-[acyl-carrier protein] (n-C18:1)  (cytosol)
   Genes: WP_053199848.1

44. Acyl-[acyl-carrier-protein] synthetase  (n-C16:0) (AACPS3), EC 6.2.1.20
   Acyl carrier protein + ATP + Hexadecanoate (n-C16:0) => AMP + Palmitoyl-ACP (n-C16:0ACP) + Diphosphate  (cytosol)
   Genes: WP_053196619.1

45. Acyl-[acyl-carrier-protein] synthetase  (n-C16:1) (AACPS4)
   Acyl carrier protein + ATP + Hexadecenoate (n-C16:1) => AMP + Cis-hexadec-9-enoyl-[acyl-carrier protein] (n-C16:1) + Diphosphate  (cytosol)
   Genes: WP_053196619.1

46. Acyl-[acyl-carrier-protein] synthetase  (n-C18:1) (AACPS5)
   Acyl carrier protein + ATP + Octadecenoate (n-C18:1) => AMP + Cis-octadec-11-enoyl-[acyl-carrier protein] (n-C18:1) + Diphosphate  (cytosol)
   Genes: WP_053196619.1

47. Acyl-[acyl-carrier-protein] synthetase  (n-C18:0) (AACPS6), EC 6.2.1.20
   Acyl carrier protein + ATP + Octadecanoate (n-C18:0) => AMP + Octadecanoyl-ACP (n-C18:0ACP) + Diphosphate  (cytosol)
   Genes: WP_053196619.1

48. Acyl-[acyl-carrier-protein] synthetase  (n-C12:0) (AACPS7), EC 6.2.1.
   Acyl carrier protein + ATP + Dodecanoate (n-C12:0) => AMP + Dodecanoyl-ACP (n-C12:0ACP) + Diphosphate  (cytosol)
   Genes: WP_053196619.1

49. Acyl-[acyl-carrier-protein] synthetase  (n-C10:0) (AACPS8), EC 6.2.1.20
   Acyl carrier protein + ATP + Decanoate (n-C10:0) => AMP + Decanoyl-ACP (n-C10:0ACP) + Diphosphate  (cytosol)
   Genes: WP_053196619.1

50. Acyl-[acyl-carrier-protein] synthetase  (n-C8:0) (AACPS9), EC 6.2.1.
   Acyl carrier protein + ATP + Octanoate (n-C8:0) => AMP + Octanoyl-ACP (n-C8:0ACP) + Diphosphate  (cytosol)
   Genes: WP_053196619.1

51. Fatty-acyl-ACP hydrolase (FA80ACPHi), EC 3.1.2.21
   H2O + Octanoyl-ACP (n-C8:0ACP) => Acyl carrier protein + H+ + Octanoate (n-C8:0)  (cytosol)

52. Enoyl-[acyl-carrier-protein] reductase (NADPH) (n-C16:1) (EAR161y), EC 1.3.1.10
   H+ + NADPH + Trans-3-cis-9-palmitoleoyl-[acyl-carrier protein] => Cis-hexadec-9-enoyl-[acyl-carrier protein] (n-C16:1) + NADP+  (cytosol)
   Genes: WP_053199848.1

53. Enoyl-[acyl-carrier-protein] reductase (NADPH) (n-C16:0) (EAR160y), EC 1.3.1.10
   H+ + NADPH + Trans-Hexadec-2-enoyl-[acyl-carrier protein] => NADP+ + Palmitoyl-ACP (n-C16:0ACP)  (cytosol)
   Genes: WP_053199848.1

54. Enoyl-[acyl-carrier-protein] reductase (NADPH) (n-C14:0) (EAR140y), EC 2.3.1.86
   H+ + NADPH + Trans-Tetradec-2-enoyl-[acyl-carrier protein] => Myristoyl-ACP (n-C14:0ACP) + NADP+  (cytosol)
   Genes: WP_053199848.1

55. Enoyl-[acyl-carrier-protein] reductase (NADPH) (n-C12:0) (EAR120y), EC 2.3.1.86
   H+ + NADPH + Trans-Dodec-2-enoyl-[acyl-carrier protein] => Dodecanoyl-ACP (n-C12:0ACP) + NADP+  (cytosol)
   Genes: WP_053199848.1

56. Enoyl-[acyl-carrier-protein] reductase (NADPH) (n-C10:0) (EAR100y), EC 2.3.1.86
   H+ + NADPH + Trans-Dec-2-enoyl-[acyl-carrier protein] => Decanoyl-ACP (n-C10:0ACP) + NADP+  (cytosol)
   Genes: WP_053199848.1

57. Trans-2-decenoyl-ACP isomerase (T2DECAI)
   Trans-Dec-2-enoyl-[acyl-carrier protein] <=> Cis-dec-3-enoyl-[acyl-carrier protein] (n-C10:1)  (cytosol)
   Genes: WP_053197646.1

58. 3-oxoacyl-[acyl-carrier-protein] synthase (n-C12:1) (3OAS121), EC 2.3.1.41
   Cis-dec-3-enoyl-[acyl-carrier protein] (n-C10:1) + H+ + Malonyl-[acyl-carrier protein] => 3-oxo-cis-dodec-5-enoyl-[acyl-carrier protein] + Acyl carrier protein + CO2  (cytosol)
   Genes: WP_053196866.1 or WP_053199511.1 or WP_053199517.1

59. 3-oxoacyl-[acyl-carrier-protein] reductase (n-C12:1) (3OAR121), EC 1.1.1.100
   3-oxo-cis-dodec-5-enoyl-[acyl-carrier protein] + H+ + NADPH => (R)-3-hydroxy-cis-dodec-5-enoyl-[acyl-carrier protein] + NADP+  (cytosol)
   Genes: WP_029362999.1 or WP_053195756.1 or WP_053196863.1 or WP_053197329.1 or WP_053199045.1 or WP_083458047.1

60. 3-hydroxyacyl-[acyl-carrier-protein] dehydratase (n-C12:1) (3HAD121), EC 4.2.1.61
   (R)-3-hydroxy-cis-dodec-5-enoyl-[acyl-carrier protein] => H2O + Trans-3-cis-5-dodecenoyl-[acyl-carrier protein]  (cytosol)
   Genes: WP_053197646.1 or WP_053199496.1

61. Enoyl-[acyl-carrier-protein] reductase (NADH) (n-C12:1) (EAR121x), EC 1.3.1.9
   H+ + NADH + Trans-3-cis-5-dodecenoyl-[acyl-carrier protein] => Cis-dodec-5-enoyl-[acyl-carrier protein] (n-C12:1) + NAD+  (cytosol)
   Genes: WP_053196767.1 or WP_053199848.1

62. 3-oxoacyl-[acyl-carrier-protein] synthase (n-C14:1) (3OAS141), EC 2.3.1.41
   Cis-dodec-5-enoyl-[acyl-carrier protein] (n-C12:1) + H+ + Malonyl-[acyl-carrier protein] => 3-oxo-cis-myristol-7-eoyl-[acyl-carrier protein] + Acyl carrier protein + CO2  (cytosol)
   Genes: WP_053196866.1 or WP_053199511.1 or WP_053199517.1

63. 3-oxoacyl-[acyl-carrier-protein] reductase (n-C14:1) (3OAR141), EC 1.1.1.100
   3-oxo-cis-myristol-7-eoyl-[acyl-carrier protein] + H+ + NADPH => (R)-3-hydroxy-cis-myristol-7-eoyl-[acyl-carrier protein] + NADP+  (cytosol)
   Genes: WP_029362999.1 or WP_053195756.1 or WP_053196863.1 or WP_053197329.1 or WP_053199045.1 or WP_083458047.1

64. 3-hydroxyacyl-[acyl-carrier-protein] dehydratase (n-C14:1) (3HAD141), EC 4.2.1.61
   (R)-3-hydroxy-cis-myristol-7-eoyl-[acyl-carrier protein] => H2O + Trans-3-cis-7-myristoleoyl-[acyl-carrier protein]  (cytosol)
   Genes: WP_053197646.1 or WP_053199496.1

65. Enoyl-[acyl-carrier-protein] reductase (NADH) (n-C14:1) (EAR141x), EC 1.3.1.9
   H+ + NADH + Trans-3-cis-7-myristoleoyl-[acyl-carrier protein] => NAD+ + Cis-tetradec-7-enoyl-[acyl-carrier protein] (n-C14:1)  (cytosol)
   Genes: WP_053196767.1 or WP_053199848.1

66. Enoyl-[acyl-carrier-protein] reductase (NADPH) (n-C14:1) (EAR141y), EC 1.3.1.10
   H+ + NADPH + Trans-3-cis-7-myristoleoyl-[acyl-carrier protein] => NADP+ + Cis-tetradec-7-enoyl-[acyl-carrier protein] (n-C14:1)  (cytosol)
   Genes: WP_053199848.1

67. Enoyl-[acyl-carrier-protein] reductase (NADPH) (n-C12:1) (EAR121y), EC 1.3.1.10
   H+ + NADPH + Trans-3-cis-5-dodecenoyl-[acyl-carrier protein] => Cis-dodec-5-enoyl-[acyl-carrier protein] (n-C12:1) + NADP+  (cytosol)
   Genes: WP_053199848.1

68. Enoyl-[acyl-carrier-protein] reductase (NADPH) (n-C8:0) (EAR80y), EC 2.3.1.86
   H+ + NADPH + Trans-Oct-2-enoyl-[acyl-carrier protein] => NADP+ + Octanoyl-ACP (n-C8:0ACP)  (cytosol)
   Genes: WP_053199848.1

69. Enoyl-[acyl-carrier-protein] reductase (NADPH) (n-C6:0) (EAR60y), EC 2.3.1.86
   H+ + NADPH + Trans-Hex-2-enoyl-[acyl-carrier protein] => Hexanoyl-ACP (n-C6:0ACP) + NADP+  (cytosol)
   Genes: WP_053199848.1

70. Enoyl-[acyl-carrier-protein] reductase (NADPH) (n-C4:0) (EAR40y), EC 2.3.1.86
   But-2-enoyl-[acyl-carrier protein] + H+ + NADPH => Butyryl-ACP (n-C4:0ACP) + NADP+  (cytosol)
   Genes: WP_053199848.1

71. D-alanine-D-alanine ligase (reversible) (ALAALAr), EC 6.3.2.4
   2 D-Alanine + ATP <=> ADP + D-Alanyl-D-alanine + H+ + Phosphate  (cytosol)
   Genes: WP_053194785.1

72. UDP-N-acetylmuramoyl-L-alanyl-D-glutamyl-meso-2,6-diaminopimeloyl-D-alanyl-D-alanine synthetase (UGMDDS), EC 6.3.2.10
   D-Alanyl-D-alanine + ATP + UDP-N-acetylmuramoyl-L-alanyl-D-gamma-glutamyl-meso-2,6-diaminopimelate => ADP + H+ + Phosphate + UDP-N-acetylmuramoyl-L-alanyl-D-glutamyl-meso-2,6-diaminopimeloyl-D-alanyl-D-alanine  (cytosol)
   Genes: WP_053201106.1

73. Phospho-N-acetylmuramoyl-pentapeptide-transferase (meso-2,6-diaminopimelate) (PAPPT3), EC 2.7.8.13
   Undecaprenyl phosphate + UDP-N-acetylmuramoyl-L-alanyl-D-glutamyl-meso-2,6-diaminopimeloyl-D-alanyl-D-alanine => Undecaprenyl-diphospho-N-acetylmuramoyl-L-alanyl-D-glutamyl-meso-2,6-diaminopimeloyl-D-alanyl-D-alanine + UMP  (cytosol)
   Genes: WP_053194776.1

74. UDP-N-acetylglucosamine-N-acetylmuramyl-(pentapeptide)pyrophosphoryl-undecaprenol N-acetylglucosamine transferase (UAGPT3), EC 2.4.1.227
   UDP-N-acetyl-D-glucosamine + Undecaprenyl-diphospho-N-acetylmuramoyl-L-alanyl-D-glutamyl-meso-2,6-diaminopimeloyl-D-alanyl-D-alanine => H+ + Undecaprenyl-diphospho-N-acetylmuramoyl-(N-acetylglucosamine)-L-ala-D-glu-meso-2,6-diaminopimeloyl-D-ala-D-ala + UDP  (cytosol)
   Genes: WP_053194781.1

75. Ethanolamine ammonia-lyase (ETHAAL), EC 4.3.1.7
   Ethanolamine => Acetaldehyde + Ammonium  (cytosol)
   Genes: WP_053198077.1 and WP_053198079.1

76. Fatty-acid-CoA ligase (decanoate transport via vectoral Co-A coupling) (FACOAL100t2pp)
   ATP [cytosol] + CoA [cytosol] + Decanoate (n-C10:0) [periplasm] + H+ [periplasm] => AMP [cytosol] + Decanoyl-CoA (n-C10:0CoA) [cytosol] + H+ [cytosol] + Diphosphate [cytosol]
   Genes: WP_053195126.1 or WP_053195163.1 or WP_053195783.1 or WP_053198595.1

77. Fatty-acid-CoA thioesterase (decanoate) (FACOAE100), EC 3.1.2.2
   Decanoyl-CoA (n-C10:0CoA) + H2O => CoA + Decanoate (n-C10:0) + H+  (cytosol)

78. Fatty-acid-CoA ligase (dodecanoate transport via vectoral Co-A coupling) (FACOAL120t2pp)
   ATP [cytosol] + CoA [cytosol] + Dodecanoate (n-C12:0) [periplasm] + H+ [periplasm] => AMP [cytosol] + Dodecanoyl-CoA (n-C12:0CoA) [cytosol] + H+ [cytosol] + Diphosphate [cytosol]
   Genes: WP_053195126.1 or WP_053195163.1 or WP_053195783.1 or WP_053198595.1

79. Fatty-acid-CoA ligase (tetradecanoate transport via vectoral Co-A coupling) (FACOAL140t2pp)
   ATP [cytosol] + CoA [cytosol] + H+ [periplasm] + Tetradecanoate (n-C14:0) [periplasm] => AMP [cytosol] + H+ [cytosol] + Diphosphate [cytosol] + Tetradecanoyl-CoA (n-C14:0CoA) [cytosol]
   Genes: WP_053195126.1 or WP_053195163.1 or WP_053195783.1 or WP_053198595.1

80. Fatty-acid-CoA thioesterase (tetradecanoate) (FACOAE140), EC 3.1.2.2
   H2O + Tetradecanoyl-CoA (n-C14:0CoA) => CoA + H+ + Tetradecanoate (n-C14:0)  (cytosol)
   Genes: WP_053198921.1

81. Fatty-acid-CoA ligase (tetradecenoate transport via vectoral Co-A coupling) (FACOAL141t2pp)
   ATP [cytosol] + CoA [cytosol] + H+ [periplasm] + Tetradecenoate (n-C14:1) [periplasm] => AMP [cytosol] + H+ [cytosol] + Diphosphate [cytosol] + Tetradecenoyl-CoA (n-C14:1CoA) [cytosol]
   Genes: WP_053195126.1 or WP_053195163.1 or WP_053198595.1

82. Fatty-acid-CoA ligase (hexadecanoate transport via vectoral Co-A coupling) (FACOAL160t2pp)
   ATP [cytosol] + CoA [cytosol] + H+ [periplasm] + Hexadecanoate (n-C16:0) [periplasm] => AMP [cytosol] + H+ [cytosol] + Palmitoyl-CoA (n-C16:0CoA) [cytosol] + Diphosphate [cytosol]
   Genes: WP_053195126.1 or WP_053195163.1 or WP_053195783.1 or WP_053198595.1

83. Fatty-acid-CoA thioesterase (hexadecanoate) (FACOAE160), EC 3.1.2.22
   H2O + Palmitoyl-CoA (n-C16:0CoA) => CoA + H+ + Hexadecanoate (n-C16:0)  (cytosol)
   Genes: WP_053198921.1

84. Fatty-acid-CoA ligase (hexadecenoate transport via vectoral Co-A coupling) (FACOAL161t2pp)
   ATP [cytosol] + CoA [cytosol] + H+ [periplasm] + Hexadecenoate (n-C16:1) [periplasm] => AMP [cytosol] + H+ [cytosol] + Hexadecenoyl-CoA (n-C16:1CoA) [cytosol] + Diphosphate [cytosol]
   Genes: WP_053195126.1 or WP_053195163.1 or WP_053198595.1

85. Fatty-acid-CoA thioesterase (hexadecenoate) (FACOAE161)
   H2O + Hexadecenoyl-CoA (n-C16:1CoA) => CoA + H+ + Hexadecenoate (n-C16:1)  (cytosol)
   Genes: WP_053198921.1

86. Fatty-acid-CoA ligase (octadecanoate transport via vectoral Co-A coupling) (FACOAL180t2pp)
   ATP [cytosol] + CoA [cytosol] + H+ [periplasm] + Octadecanoate (n-C18:0) [periplasm] => AMP [cytosol] + H+ [cytosol] + Diphosphate [cytosol] + Stearoyl-CoA (n-C18:0CoA) [cytosol]
   Genes: WP_053195126.1 or WP_053195163.1 or WP_053198595.1

87. Fatty-acid-CoA thioesterase (octadecanoate) (FACOAE180), EC 3.1.2.2
   H2O + Stearoyl-CoA (n-C18:0CoA) => CoA + H+ + Octadecanoate (n-C18:0)  (cytosol)

88. Fatty-acid-CoA ligase (octadecenoate transport via vectoral Co-A coupling) (FACOAL181t2pp)
   ATP [cytosol] + CoA [cytosol] + H+ [periplasm] + Octadecenoate (n-C18:1) [periplasm] => AMP [cytosol] + H+ [cytosol] + Octadecenoyl-CoA (n-C18:1CoA) [cytosol] + Diphosphate [cytosol]
   Genes: WP_053195126.1 or WP_053195163.1 or WP_053198595.1

89. Fatty-acid-CoA ligase (hexanoate transport via vectoral Co-A coupling) (FACOAL60t2pp)
   ATP [cytosol] + CoA [cytosol] + H+ [periplasm] + Hexanoate (n-C6:0) [periplasm] => AMP [cytosol] + H+ [cytosol] + Hexanoyl-CoA (n-C6:0CoA) [cytosol] + Diphosphate [cytosol]
   Genes: WP_053195126.1 or WP_053195163.1 or WP_053195783.1 or WP_053198595.1

90. Fatty-acid-CoA ligase (octanoate transport via vectoral Co-A coupling) (FACOAL80t2pp)
   ATP [cytosol] + CoA [cytosol] + H+ [periplasm] + Octanoate (n-C8:0) [periplasm] => AMP [cytosol] + H+ [cytosol] + Octanoyl-CoA (n-C8:0CoA) [cytosol] + Diphosphate [cytosol]
   Genes: WP_053195126.1 or WP_053195163.1 or WP_053195783.1 or WP_053198595.1

91. Glucosamine-1-phosphate N-acetyltransferase (G1PACT), EC 2.3.1.157
   Acetyl-CoA + D-Glucosamine 1-phosphate => N-Acetyl-D-glucosamine 1-phosphate + CoA + H+  (cytosol)
   Genes: WP_053200354.1

92. UDP-N-acetylglucosamine diphosphorylase (UAGDP), EC 2.7.7.23
   N-Acetyl-D-glucosamine 1-phosphate + H+ + UTP => Diphosphate + UDP-N-acetyl-D-glucosamine  (cytosol)
   Genes: WP_053200354.1

93. UDP-N-acetylglucosamine 1-carboxyvinyltransferase (UAGCVT), EC 2.5.1.7
   Phosphoenolpyruvate + UDP-N-acetyl-D-glucosamine => Phosphate + UDP-N-acetyl-3-O-(1-carboxyvinyl)-D-glucosamine  (cytosol)
   Genes: WP_053195360.1

94. UDP-N-acetylenolpyruvoylglucosamine reductase (UAPGR), EC 1.3.1.98
   H+ + NADPH + UDP-N-acetyl-3-O-(1-carboxyvinyl)-D-glucosamine => NADP+ + UDP-N-acetylmuramate  (cytosol)
   Genes: WP_053199886.1

95. UDP-N-acetylmuramoyl-L-alanine synthetase (UAMAS), EC 6.3.2.8
   L-Alanine + ATP + UDP-N-acetylmuramate => ADP + H+ + Phosphate + UDP-N-acetylmuramoyl-L-alanine  (cytosol)
   Genes: WP_053194783.1

96. UDP-N-acetylmuramoyl-L-alanyl-D-glutamate synthetase (UAMAGS), EC 6.3.2.9
   ATP + D-Glutamate + UDP-N-acetylmuramoyl-L-alanine => ADP + H+ + Phosphate + UDP-N-acetylmuramoyl-L-alanyl-D-glutamate  (cytosol)
   Genes: WP_053194777.1

97. UDP-N-acetylmuramoyl-L-alanyl-D-glutamyl-meso-2,6-diaminopimelate synthetase (UAAGDS), EC 6.3.2.13
   Meso-2,6-Diaminoheptanedioate + ATP + UDP-N-acetylmuramoyl-L-alanyl-D-glutamate => ADP + H+ + Phosphate + UDP-N-acetylmuramoyl-L-alanyl-D-gamma-glutamyl-meso-2,6-diaminopimelate  (cytosol)
   Genes: WP_053194774.1

98. Alpha-D-glucose cytidylyltransferase (G1PCTYT), EC 2.7.7.33
   CTP + D-Glucose 1-phosphate + H+ <=> Diphosphate + CDP-glucose  (cytosol)
   Genes: WP_053200337.1

99. CDP glucose 4 6 dehydratase (CDPGLC46DH), EC 4.2.1.45
   CDP-glucose => H2O + CDP-4-dehydro-6-deoxy-D-glucose  (cytosol)

100. CDP 4 dehydro 6 deoxyglucose reductase (CDP4D6DGLCRx)
   H+ + NADH + CDP-4-dehydro-6-deoxy-D-glucose => H2O + NAD+ + CDP-4-dehydro-3-6-dideoxy-D-glucose  (cytosol)

101. CDP abequose synthase (CDPABEQS)
   H+ + NADH + CDP-4-dehydro-3-6-dideoxy-D-glucose => NAD+ + CDP-abequose  (cytosol)

102. Glucose-1-phosphate thymidylyltransferase (G1PTT), EC 2.7.7.24
   DTTP + D-Glucose 1-phosphate + H+ => DTDPglucose + Diphosphate  (cytosol)
   Genes: WP_053194988.1 or WP_053200324.1 or WP_053200337.1

103. DTDPglucose 4,6-dehydratase (TDPGDH), EC 4.2.1.46
   DTDPglucose => DTDP-4-dehydro-6-deoxy-D-glucose + H2O  (cytosol)
   Genes: WP_053194969.1 or WP_053194987.1 or WP_053196546.1 or WP_053198666.1 or WP_053200319.1 or WP_053200322.1

104. DTDP-4-dehydrorhamnose 3,5-epimerase (TDPDRE), EC 5.1.3.13
   DTDP-4-dehydro-6-deoxy-D-glucose => DTDP-4-dehydro-6-deoxy-L-mannose  (cytosol)
   Genes: WP_053200326.1 or WP_053200335.1

105. DTDP-4-dehydrorhamnose reductase (TDPDRR), EC 1.1.1.133
   DTDP-4-dehydro-6-deoxy-L-mannose + H+ + NADPH => DTDP-L-rhamnose + NADP+  (cytosol)
   Genes: WP_053200328.1

106. UTP-glucose-1-phosphate uridylyltransferase (irreversible) (GALUi), EC 2.7.7.9
   D-Glucose 1-phosphate + H+ + UTP => Diphosphate + UDPglucose  (cytosol)
   Genes: WP_053197612.1 or WP_053198892.1

107. UDPglucose 6-dehydrogenase (UDPGD), EC 1.1.1.22
   H2O + 2 NAD+ + UDPglucose => 3 H+ + 2 NADH + UDP-D-glucuronate  (cytosol)
   Genes: WP_053200665.1

108. Glutamine-fructose-6-phosphate transaminase (GF6PTA), EC 2.6.1.16
   D-Fructose 6-phosphate + L-Glutamine => D-Glucosamine 6-phosphate + L-Glutamate  (cytosol)
   Genes: WP_053200358.1 or WP_053201599.1

109. Phosphoglucosamine mutase (PGAMT), EC 5.4.2.10
   D-Glucosamine 1-phosphate <=> D-Glucosamine 6-phosphate  (cytosol)
   Genes: WP_053199962.1

110. Glutamate racemase (GLUR), EC 5.1.1.3
   D-Glutamate <=> L-Glutamate  (cytosol)
   Genes: WP_053197041.1

111. Myo-inositol 1-phosphatase (MI1PP), EC 3.1.3.25
   H2O + 1D-myo-Inositol 1-phosphate => Myo-Inositol + Phosphate  (cytosol)
   Genes: WP_029362996.1

112. O-antigen Acetyl-Transferase (OACT)
   Acetyl-CoA + Undecaprenyl diphosphate galactose-rhamnose-mannose-abequose => CoA + Undecaprenyl diphosphate galactose-rhamnose-mannose-abequose-acetyl  (cytosol)

113. Undecaprenyl-diphosphatase (UDCPDP)
   H2O + Undecaprenyl diphosphate => H+ + Phosphate + Undecaprenyl phosphate  (cytosol)
   Genes: WP_053199979.1 or WP_053199980.1

114. Undecaprenyl phosphate 4-amino-4-deoxy L-arabinose synthase (UPLA4NT)
   Undecaprenyl phosphate + Uridine 5''-diphospho-{beta}-4-deoxy-4-amino-L-arabinose => Undecaprenyl phosphate-4-amino-4-deoxy-L-arabinose + UDP  (cytosol)
   Genes: WP_053195394.1

115. Undecaprenyl phosphate transport (external to cytoplasm) (UDCPPtexi)
   Undecaprenyl phosphate [extracellular space] => Undecaprenyl phosphate [cytosol]

116. GDP-mannose phyrophosphatase (GDPMNP), EC 3.6.1.21
   GDP-D-mannose + H2O => GMP + 2 H+ + D-Mannose 1-phosphate  (cytosol)
   Genes: WP_083457827.1

117. Mannose-1-phosphate guanylyltransferase (GDP) (MAN1PT2), EC 2.7.7.22
   GDP + H+ + D-Mannose 1-phosphate => GDP-D-mannose + Phosphate  (cytosol)
   Genes: WP_053196017.1 or WP_053201830.1

Genes: WP_053197646.1, WP_053199496.1, WP_029362999.1, WP_053195756.1, WP_053196863.1, WP_053197329.1, WP_053199045.1, WP_083458047.1, WP_053196866.1, WP_053199511.1, WP_053199517.1, WP_053196619.1, WP_053194785.1, WP_053196767.1, WP_053199848.1, WP_053198077.1, WP_053198079.1, WP_053198921.1, WP_053195126.1, WP_053195163.1, WP_053195783.1, WP_053198595.1, WP_053200354.1, WP_053200337.1, WP_053194988.1, WP_053200324.1, WP_053197612.1, WP_053198892.1, WP_083457827.1, WP_053200358.1, WP_053201599.1, WP_053197041.1, WP_053196017.1, WP_053201830.1, WP_029362996.1, WP_053194776.1, WP_053199962.1, WP_053200326.1, WP_053200335.1, WP_053200328.1, WP_053194969.1, WP_053194987.1, WP_053196546.1, WP_053198666.1, WP_053200319.1, WP_053200322.1, WP_053194774.1, WP_053195360.1, WP_053194781.1, WP_053194777.1, WP_053194783.1, WP_053199886.1, WP_053199979.1, WP_053199980.1, WP_053200665.1, WP_053201106.1, WP_053195394.1